Organism: Bifidobacterium cuniculi. Proteins placed by automatic annotation (unreviewed entries).

Sub-pathway: dimethylallyl diphosphate from (2E)-4-hydroxy-3-methylbutenyl diphosphate
Step 1 of 1: 4-hydroxy-3-methylbut-2-enyl diphosphate reductase (EC 1.17.7.4). Genes: ispH (BCUN_0083, A0A087B3J0)
  isopentenyl diphosphate + 2 oxidized [2Fe-2S]-[ferredoxin] + H2O = (2E)-4-hydroxy-3-methylbut-2-enyl diphosphate + 2 reduced [2Fe-2S]-[ferredoxin] + 2 H(+) [RHEA:24488]
  dimethylallyl diphosphate + 2 oxidized [2Fe-2S]-[ferredoxin] + H2O = (2E)-4-hydroxy-3-methylbut-2-enyl diphosphate + 2 reduced [2Fe-2S]-[ferredoxin] + 2 H(+) [RHEA:24825]

Pathway: dimethylallyl diphosphate biosynthesis (isoprenoid biosynthesis) in Bifidobacterium cuniculi.
